Biotin metabolism - Phocoena sinus (vaquita)
KEGG pathway psiu00780
Organism: Phocoena sinus (vaquita) (Eukaryotes > Animals > Mammals > Artiodactyla)
Genes are placed on KEGG's reference pathway by orthology. The organism may not use every step.
Class: Metabolism > Metabolism of cofactors and vitamins

[Reactions]
* Malonyl-[acp] methyl ester => 3-Ketoglutaryl-[acp] methyl ester. Malonyl-[acp] methyl ester + Malonyl-[acyl-carrier protein] <=> 3-Ketoglutaryl-[acp] methyl ester + CO2 + Acyl-carrier protein (R10115, EC 2.3.1.179). Catalysed by 3-oxoacyl-[acyl-carrier-protein] synthase II: OXSM (116753669).
* Glutaryl-[acp] methyl ester => 3-Ketopimeloyl-[acp] methyl ester. Glutaryl-[acp] methyl ester + Malonyl-[acyl-carrier protein] <=> 3-Ketopimeloyl-[acp] methyl ester + CO2 + Acyl-carrier protein (R10119, EC 2.3.1.179). Catalysed by 3-oxoacyl-[acyl-carrier-protein] synthase II: OXSM.
* Biotin => Biotinyl-5'-AMP. ATP + Biotin <=> Diphosphate + Biotinyl-5'-AMP (R01074, EC 6.3.4.10, 6.3.4.11, 6.3.4.15, 6.3.4.9). Catalysed by biotin---protein ligase: HLCS (116753145).
* Biotinyl-5'-AMP => Holo-[carboxylase]. Biotinyl-5'-AMP + Apo-[carboxylase] <=> AMP + Holo-[carboxylase] (R05145, EC 6.3.4.10, 6.3.4.11, 6.3.4.15, 6.3.4.9). Catalysed by biotin---protein ligase: HLCS.
* Biocytin => L-Lysine + Biotin. Biocytin + H2O <=> Biotin + L-Lysine (R01077, EC 3.5.1.12). Catalysed by biotinidase: BTD (116753297).
